Glycine biosynthesis in Parablautia intestinalis

Class: Amino-acid biosynthesis. Proteins placed by automatic annotation (unreviewed entries).

Sub-pathway: glycine from L-serine
Step 1 of 1: glycine hydroxymethyltransferase (EC 2.1.2.1). Genes: glyA (D7V94_19255, A0A3A9AQL7)
  (6R)-5,10-methylene-5,6,7,8-tetrahydrofolate + glycine + H2O = (6S)-5,6,7,8-tetrahydrofolate + L-serine [RHEA:15481]
